One subsystem of AGORA2 Desulfomicrobium orale DSM 12838, a genome-scale metabolic model of Desulfomicrobium orale DSM 12838, version 2.01: 11 reactions and 10 genes.

- Citrate <=> cis-Aconitate + H2O in the cytosol. aconitase (half-reaction A, Citrate hydro-lyase) (EC 4.2.1.3), encoded by AXF15_RS05975 and unknown gene. MetaNetX MNXR443.
- cis-Aconitate + H2O <=> Isocitrate in the cytosol. aconitase (half-reaction B, Isocitrate hydro-lyase) (EC 4.2.1.3), encoded by AXF15_RS05975 and unknown gene. MetaNetX MNXR30609.
- Citrate + CoA + H+ <=> Acetyl-CoA + H2O + Oxaloacetate in the cytosol. Oxaloacetate synthase, reversible (EC 2.3.3.1, 2.3.3.3, 4.1.3.7), encoded by AXF15_RS09400. MetaNetX MNXR1298.
- CO2 + Reduced ferredoxin + Succinyl-CoA <=> 2-Oxoglutarate + CoA + Oxidized ferredoxin + H+ in the cytosol. 2-oxoglutarate synthase (rev) (EC 1.2.7.3), encoded by AXF15_RS04460 or AXF15_RS04470 or AXF15_RS04465 or AXF15_RS04455. MetaNetX MNXR84838.
- FADH2 + Ubiquinone-8 <=> FAD + Ubiquinol-8 in the cytosol. succinate dehyrdogenase (EC 1.3.99.1), encoded by AXF15_RS04085 and AXF15_RS04080. MetaNetX MNXR84240.
- Fumarate + Menaquinol 8 => Menaquinone 8 + Succinate in the cytosol. fumarate reductase (EC 1.3.99.1), encoded by AXF15_RS04080 or (AXF15_RS04085 and AXF15_RS04080). MetaNetX MNXR26704.
- FAD + Succinate <=> FADH2 + Fumarate in the cytosol. succinate dehydrogenase (EC 1.3.5.2), encoded by AXF15_RS04080 and AXF15_RS04085 and unknown gene. MetaNetX MNXR82874.
- 2-Demethylmenaquinol 8 + Fumarate => 2-Demethylmenaquinone 8 + Succinate in the cytosol. fumarate reductase (EC 1.3.99.1), encoded by AXF15_RS04080 or (AXF15_RS04080 and AXF15_RS04085). MetaNetX MNXR69006.
- Ubiquinone-8 + Succinate => Fumarate + Ubiquinol-8 in the cytosol. succinate dehydrogenase (irreversible) (EC 1.3.5.2), encoded by AXF15_RS04080 or (AXF15_RS04085 and AXF15_RS04080). MetaNetX MNXR69008.
- Fumarate + Ubiquinol-8 => Ubiquinone-8 + Succinate in the cytosol. fumarate reductase (EC 1.3.99.1), no gene assigned.
- Fumarate + H2O <=> L-malate in the cytosol. Fumarase (EC 4.2.1.2), encoded by AXF15_RS04095 or AXF15_RS04090. Rhea 12463; KEGG R01082; MetaNetX MNXR99705.

Subsystem: Citric acid cycle